Organism: Musa acuminata
Source: MapMan bin assignment (PLAZA 5.0)

Genes assigned to this bin (2):
- Ma09_g19210
- Ma04_g10970

MapMan bin: Photosynthesis > photophosphorylation > cytochrome b6/f complex > apocytochrome f component PetA
Identifier: 1.1.2.1
Parent bin: Photosynthesis > photophosphorylation > cytochrome b6/f complex
